Styrene degradation - Aureispira anguillae
KEGG pathway aup00643
Organism: Aureispira anguillae (Prokaryotes > Bacteria > Bacteroidota > Aureispira)
Derived from the reference map by orthology, which does not show that the pathway is active here.
Only part of this genome's gene assignments is listed here.
Class: Metabolism > Xenobiotics biodegradation and metabolism

## Reactions
Homogentisate => 4-Maleylacetoacetate. Homogentisate + Oxygen <=> 4-Maleylacetoacetate (R02519, EC 1.13.11.5). Catalysed by homogentisate 1,2-dioxygenase: AsAng_0029180.
4-Fumarylacetoacetate => Fumarate + Acetoacetate. Acetoacetate + Fumarate <=> 4-Fumarylacetoacetate + H2O (R01364, EC 3.7.1.2). Catalysed by fumarylacetoacetase: AsAng_0052270; fumarylacetoacetate (FAA) hydrolase: AsAng_0017570.
Acrylamide => Acrylic acid. Acrylic acid + Ammonia <=> Acrylamide + H2O (R05551, EC 3.5.1.4). Catalysed by amidase: AsAng_0059790.
2-Phenylacetamide => Phenylacetic acid. 2-Phenylacetamide + H2O <=> Phenylacetic acid + Ammonia (R02540, EC 3.5.1.4). Catalysed by amidase: AsAng_0059790.
